Streptomycin biosynthesis - Rickettsiales endosymbiont of Stachyamoeba lipophora
KEGG pathway ren00521
Organism: Rickettsiales endosymbiont of Stachyamoeba lipophora (Prokaryotes > Bacteria > Alphaproteobacteria > unclassified Rickettsiales)
Projected from a reference pathway through KEGG orthologs, so not all of it need apply to this organism.
Class: Metabolism > Biosynthesis of other secondary metabolites

Streptomycin is an aminocyclitol-aminoglycoside antibiotic produced by Streptomyces griseus. Streptomycin consists of aminocyclitol (streptidine), 6-deoxyhexose (streptose), and N-methyl-L-glucosamine moieties, which are formed by independent biosynthetic pathways. All of the moieties are derived from D-glucose. The streptidine moiety is synthesized via myo-inositol, which is then oxidized at C-1 and transaminated to give scyllo-inosamine. After phosphorylation, the compound is transamidinated by arginine. The same procedure is repeated at the C-3 position. The streptose moiety is made from D-glucose via a dTDP-glucose pathway. The exact biosynthetic route for the N-methyl-L-glucosamine moiety is unknown, though the biosynthetic gene cluster have been proposed.

dTDP-L-Rha biosynthesis, Glc-1P => dTDP-L-Rha (module M00793, complete in this genome)
1. D-Glucose 1-phosphate => dTDP-glucose. dTTP + D-Glucose 1-phosphate <=> Diphosphate + dTDP-glucose (R02328, EC 2.7.7.24). Catalysed by glucose-1-phosphate thymidylyltransferase: rfbA (EF513_03910).
2. dTDP-glucose => dTDP-4-oxo-6-deoxy-D-glucose. dTDP-glucose <=> dTDP-4-oxo-6-deoxy-D-glucose + H2O (R06513, EC 4.2.1.46). Catalysed by dTDP-glucose 4,6-dehydratase: rfbB (EF513_01950).
3. dTDP-4-oxo-6-deoxy-D-glucose <=> dTDP-4-dehydro-beta-L-rhamnose (R06514, EC 5.1.3.13). Catalysed by dTDP-4-dehydrorhamnose 3,5-epimerase: rfbC (EF513_03915).
4. dTDP-4-dehydro-beta-L-rhamnose => dTDP-L-rhamnose. dTDP-L-rhamnose + NADP+ <=> dTDP-4-dehydro-beta-L-rhamnose + NADPH + H+ (R02777, EC 1.1.1.133). Catalysed by dTDP-4-dehydrorhamnose reductase: rfbD (EF513_04740).

Further reactions
- 1D-myo-Inositol 3-phosphate => myo-Inositol. 1D-myo-Inositol 3-phosphate + H2O <=> myo-Inositol + Orthophosphate (R01187, EC 3.1.3.25). Catalysed by myo-inositol-1(or 4)-monophosphatase: EF513_06505.

Compounds on the reference map, across all species
D-Glucose; D-Glucose 6-phosphate; D-Glucose 1-phosphate; myo-Inositol; Streptomycin; dTDP-4-dehydro-beta-L-rhamnose; 2,4,6/3,5-Pentahydroxycyclohexanone; dTDP-glucose; Streptidine 6-phosphate; Streptomycin 6-phosphate; 1-Amino-1-deoxy-scyllo-inositol; Dihydrostreptomycin 6-phosphate; 1-Amino-1-deoxy-scyllo-inositol 4-phosphate; 1-Guanidino-1-deoxy-scyllo-inositol 4-phosphate; 1D-1-Guanidino-3-amino-1,3-dideoxy-scyllo-inositol; dTDP-L-rhamnose; dTDP-L-dihydrostreptose; 1D-myo-Inositol 3-phosphate; 1-Guanidino-1-deoxy-scyllo-inositol; 1D-1-Guanidino-1-deoxy-3-dehydro-scyllo-inositol; O-(1->4)-alpha-L-Dihydrostreptosyl-streptidine 6-phosphate; NDP-N-methyl-L-glucosamine; N1-Amidinostreptamine 6-phosphate; dTDP-4-oxo-6-deoxy-D-glucose

Modules complete in this genome
- dTDP-L-Rha biosynthesis, Glc-1P => dTDP-L-Rha (M00793)

Related pathways
- Polyketide sugar unit biosynthesis
